A KEGG organism pathway
Organism: Blastococcus brunescens (Prokaryotes > Bacteria > Actinomycetota > Blastococcus)
The steps and any description are KEGG's general ones. This genome's genes are matched to them by orthology.

Genes:
* U6N30_29375: CoA transferase [K01796; EC 5.1.99.4]
* U6N30_32030: acyl-CoA dehydrogenase [K00232; EC 1.3.3.6]
* U6N30_04990: class I adenylate-forming enzyme family protein [K01897; EC 6.2.1.3]
* U6N30_06255: long-chain fatty acid--CoA ligase [K01897; EC 6.2.1.3]
* U6N30_10885: AMP-binding protein [K01897; EC 6.2.1.3]
* U6N30_25805: AMP-binding protein [K01897; EC 6.2.1.3]
* U6N30_26660: AMP-binding protein [K01897; EC 6.2.1.3]
* U6N30_29620: FAD-dependent oxidoreductase [K00803; EC 2.5.1.26]
* U6N30_31635: FAD-binding oxidoreductase [K00803; EC 2.5.1.26]
* U6N30_12305: aminotransferase class V-fold PLP-dependent enzyme [K00830; EC 2.6.1.44, 2.6.1.45, 2.6.1.51]
* U6N30_24585: NADP-dependent isocitrate dehydrogenase [K00031; EC 1.1.1.42]
* U6N30_29490: hydroxymethylglutaryl-CoA lyase [K01640; EC 4.1.3.4]
* U6N30_16635: catalase [K03781; EC 1.11.1.6]

This pathway is Peroxisome - Blastococcus brunescens.
KEGG pathway bbrg04146
Class: Cellular Processes > Transport and catabolism

Peroxisomes are essential organelles that play a key role in redox signalling and lipid homeostasis. They contribute to many crucial metabolic processes such as fatty acid oxidation, biosynthesis of ether lipids and free radical detoxification. The biogenesis of peroxisomes starts with the early peroxins PEX3, PEX16 and PEX19 and proceeds via several steps. The import of membrane proteins into peroxisomes needs PEX19 for recognition, targeting and insertion via docking at PEX3. Matrix proteins in the cytosol are recognized by peroxisomal targeting signals (PTS) and transported to the docking complex at the peroxisomal membrane. Peroxisomes' deficiencies lead to severe and often fatal inherited peroxisomal disorders (PD). PDs are usually classified in two groups. The first group is disorders of peroxisome biogenesis which include Zellweger syndrome, and the second group is single peroxisomal enzyme deficiencies.
